Organism: Tepidimonas taiwanensis LMG 22826, genome GCF_020162115.1 (Betaproteobacteria); 16 of 20 orthologous groups of one pathway present.

- PurF, Glutamine phosphoribosylpyrophosphate amidotransferase (COG0034; EC 2.4.2.14): LCC91_RS06595 (WP_143897362.1, 504 aa)
- PurD, Phosphoribosylamine-glycine ligase (COG0151; EC 6.3.4.13): LCC91_RS02270 (WP_043701558.1, 429 aa)
- PurN, Folate-dependent phosphoribosylglycinamide formyltransferase (COG0299; EC 2.1.2.2): LCC91_RS09175 (WP_043703969.1, 209 aa)
- PurU, Formyltetrahydrofolate hydrolase (COG0788; EC 3.5.1.10): LCC91_RS00445 (WP_043700762.1, 282 aa)
- PurL1, Phosphoribosylformylglycinamidine (FGAM) synthase, synthetase domain (COG0046; EC 6.3.5.3): LCC91_RS05290 (WP_224441034.1, 1352 aa)
- PurL2, Phosphoribosylformylglycinamidine (FGAM) synthase, glutamine amidotransferase domain (COG0047; EC 6.3.5.3): LCC91_RS05290 (WP_224441034.1, 1352 aa)
- PurM, Phosphoribosylaminoimidazole (AIR) synthetase (COG0150; EC 6.3.3.1): LCC91_RS09910 (WP_043703730.1, 343 aa)
- PurK, Phosphoribosylaminoimidazole carboxylase (NCAIR synthetase) (COG0026; EC 6.3.4.18): LCC91_RS12110 (WP_143897980.1, 402 aa)
- PurE, Phosphoribosylcarboxyaminoimidazole (NCAIR) mutase (COG0041; EC 5.4.99.18): LCC91_RS12105 (WP_143897982.1, 168 aa)
- PurC, Phosphoribosylaminoimidazole-succinocarboxamide (SAICAR) synthase (COG0152; EC 6.3.2.6): LCC91_RS12075 (WP_043699277.1, 306 aa)
- PurB, Adenylosuccinate lyase (COG0015; EC 4.3.2.2): LCC91_RS00310 (WP_052231550.1, 489 aa)
- PurH, Phosphoribosylaminoimidazolecarboxamide formyltransferase (AICAR transformylase) (COG0138; EC 2.1.2.3): LCC91_RS01515 (WP_043702856.1, 528 aa)
- PurA, Adenylosuccinate synthase (COG0104; EC 6.3.4.4): LCC91_RS04145 (WP_043701657.1, 462 aa)
- GuaB, IMP dehydrogenase/GMP reductase (COG0516; EC 1.1.1.205): LCC91_RS05130 (WP_043703325.1, 490 aa), LCC91_RS06385 (WP_143897368.1, 325 aa)
- GuaA1, GMP synthase, glutamine amidotransferase domain (COG0518; EC 6.3.5.2): LCC91_RS02895 (WP_052231740.1, 257 aa), LCC91_RS05145 (WP_043703329.1, 538 aa)
- GuaA2, GMP synthase, PP-ATPase domain/subunit (COG0519; EC 6.3.5.2): LCC91_RS05145 (WP_043703329.1, 538 aa)
Not found in this genome: PurT (COG0027), PurS (COG1828), PurP (COG1759), PurO (COG3363)

Pathway or system: Purine biosynthesis.
